# Enzyme classification > EC_2 transferases > EC_2.4 glycosyltransferase

Organism: Populus trichocarpa
Source: MapMan bin assignment (PLAZA 5.0)

Genes assigned to this bin (239):
Potri.018G095200, LOC7461681, Potri.006G022500, LOC112323340, LOC18097532, Potri.016G022000, LOC18097531, LOC7478884, LOC7458778, Potri.011G025800, LOC7488985, LOC7455685, LOC7455400, LOC7496829, LOC7458026, LOC18109836, LOC7474192, LOC7479613, LOC18102096, Potri.016G017300, Potri.010G182650, LOC7490065, LOC7494355, LOC7485679, LOC18100730,
Potri.001G303100, LOC7471153, LOC18109534, Potri.016G021300, LOC7455893, LOC7496616, LOC7490066, LOC7468359, LOC18097270, Potri.017G077800, LOC7453714, LOC18100515, LOC18102069, LOC7472524, LOC7480729, LOC7474406, LOC18101168, LOC7462444, Potri.016G021200, LOC7463310, Potri.007G140700, LOC7487351, LOC7488984, LOC18098805, LOC18097537,
LOC7485458, LOC7476232, LOC7496619, Potri.016G017002, LOC7492016, LOC7491445, LOC7464633, LOC7492766, Potri.016G014350, Potri.006G022800, LOC18105010, LOC18102704, LOC7488597, LOC7456099, LOC18099737, LOC18104868, LOC18106059, Potri.009G163850, LOC18106050, LOC7465538, LOC18094304, LOC7479610, LOC7466801, LOC7454834, LOC7491870,
LOC7495162, LOC7496078, LOC7496805, LOC7485449, LOC18109032, LOC7480728, LOC18094142, LOC18095137, LOC18105011, LOC18100514, LOC7497836, LOC112325847, LOC7462652, LOC18094087, LOC7494361, LOC7478011, Potri.005G010016, Potri.006G272600, LOC7455199, LOC7457812, LOC7491731, LOC7459948, Potri.007G141900, LOC18105634, LOC7453706,
Potri.009G038950, LOC18094116, LOC18098229, LOC7479149, LOC7453729, LOC18106941, Potri.014G152700, LOC18095471, LOC7496803, LOC7457355, LOC7485485, Potri.016G017166, Potri.016G021700, Potri.016G021600, LOC7453719, LOC7494360, LOC18102095, LOC7496618, Potri.016G105400, LOC7493347, LOC7486060, LOC18094086, Potri.017G052300, LOC7472606, LOC7498139,
Potri.005G008050, Potri.016G020800, LOC7463367, LOC7494104, LOC7482994, LOC7479615, LOC18106048, Potri.017G041900, LOC7455870, LOC18096297, LOC18100422, Potri.016G020900, LOC7469550, LOC7479087, Potri.016G021000, LOC7478762, Potri.017G052100, LOC7487405, LOC18109535, LOC18106061, LOC7476233, Potri.017G077700, LOC7484565, Potri.006G007400, LOC7474878,
LOC7495163, LOC7488599, LOC127903868, LOC7486735, LOC18099735, LOC18106053, LOC7465995, LOC18108713, LOC7453737, LOC7497238, LOC7486540, LOC7465981, LOC18109144, LOC112327961, LOC18099782, Potri.001G303800, LOC7488987, Potri.016G022600, Potri.017G032700, LOC18106436, LOC7484002, LOC7487465, LOC7461269, LOC7497570, LOC18106058,
LOC7455865, LOC7466318, LOC18110469, Potri.010G195500, LOC18110473, LOC7468569, LOC7462667, LOC7463658, Potri.016G016400, LOC18107945, LOC127905355, LOC7468795, LOC7476838, Potri.016G014300, LOC112324556, LOC7492765, LOC7455844, LOC7463659, LOC7465467, Potri.015G027800, LOC7478312, Potri.007G140600, LOC7476319, LOC18102094, LOC7479612,
LOC18105955, LOC7458102, Potri.001G312650, LOC7457821, LOC7455845, LOC7483597, LOC7463791, Potri.016G021100, LOC18100116, LOC7489797, Potri.017G032500, LOC7453735, LOC7495645, LOC18110480, LOC18099743, Potri.006G007200, LOC7453667, Potri.017G077500, LOC7461182, LOC18103613, LOC18100832, LOC18097541, LOC7466317, LOC18107366, LOC18104028,
LOC7466286, Potri.016G016600, Potri.019G091200, LOC18101406, LOC7458482, LOC7464712, LOC7479826, LOC7470386, LOC7487042, LOC7463666, LOC7478784, LOC7453760, Potri.016G015800, LOC18106062

Identifier: 50.2.4
Parent bin: Enzyme classification > EC_2 transferases
